# Virion - Ebolavirus, Lyssavirus and Morbillivirus - Chlorocebus sabaeus (green monkey)
KEGG pathway csab03265
Organism: Chlorocebus sabaeus (green monkey) (Eukaryotes > Animals > Mammals > Primates)
Genes are placed on KEGG's reference pathway by orthology. The organism may not use every step.
Class: Genetic Information Processing > Information processing in viruses

Genes
- CHRNA1 (103217358): cholinergic receptor nicotinic alpha 1 subunit [K04803]
- NCAM2 (103218029): neural cell adhesion molecule 2 [K06491]
- NCAM1 (103248479): neural cell adhesion molecule 1 [K06491]
- NGFR (103243642): nerve growth factor receptor [K02583]
